Roseitalea-porphyridii (paromita98/RECONSTRUCTION-OF-GENOME-SCALE-METABOLIC-MODEL): putrescine degradation IV
Organism: Roseitalea porphyridii
4 reactions and 14 genes.

1. 3-aminopropanal:NAD+ oxidoreductase, EC 1.2.1.3, 1.1.1.70
   2 H+ + NADH + beta-Alanine <-> H2O + NAD + 3-Aminopropanal  (cytosol)
   Genes: NZ_CP036532_1_1265328_1263973 or NZ_CP036532_1_2038273_2039709 or NZ_CP036532_1_2249264_2247795 or NZ_CP036532_1_2904994_2906442 or NZ_CP036532_1_3110084_3108684 or NZ_CP036532_1_3247791_3246301 or NZ_CP036532_1_3283718_3282306 or NZ_CP036532_1_577735_579153 or NZ_CP036532_1_674118_675515

2. Putrescine:oxygen oxidoreductase (deaminating), EC 1.4.3.22
   H2O + O2 + Putrescine -> H2O2 + NH3 + 4-Aminobutanal  (cytosol)

3. 4-aminobutanal:NAD+ 1-oxidoreductase, EC 1.2.1.3, 1.1.1.70
   H2O + NAD + 4-Aminobutanal -> 2 H+ + NADH + GABA  (cytosol)
   Genes: NZ_CP036532_1_1265319_1264015 or NZ_CP036532_1_2038252_2039673 or NZ_CP036532_1_2249264_2247795 or NZ_CP036532_1_2904994_2906442 or NZ_CP036532_1_3110084_3108684 or NZ_CP036532_1_3247791_3246301 or NZ_CP036532_1_3283739_3282312 or NZ_CP036532_1_577735_579153 or NZ_CP036532_1_674118_675515

4. 1-pyrroline dehydrogenase, EC 1.2.1.19, 1.5.1.35
   2 H2O + NAD + 1-Pyrroline -> 2 H+ + NADH + GABA  (cytosol)
   Genes: NZ_CP036532_1_2249165_2247795 or NZ_CP036532_1_3247791_3246301 or NZ_CP036532_1_3283739_3282312 or NZ_CP036532_1_577735_579153 or NZ_CP036532_1_674106_675512